A KEGG organism pathway
Organism: Tessaracoccus aquimaris (Prokaryotes > Bacteria > Actinomycetota > Tessaracoccus)
The steps and any description are KEGG's general ones. This genome's genes are matched to them by orthology.

Reactions
  Daidzin => Daidzein. Daidzin + H2O <=> Daidzein + beta-D-Glucose (R13051, EC 3.2.1.21). Catalysed by beta-glucosidase: BW730_08810, BW730_11440, BW730_12840, BW730_12845; beta-glucosidase: BW730_01520, BW730_08435, BW730_11445.
  Genistin => Genistein. Genistin + H2O <=> Genistein + beta-D-Glucose (R13052, EC 3.2.1.21). Catalysed by beta-glucosidase: BW730_08810, BW730_11440, BW730_12840, BW730_12845; beta-glucosidase: BW730_01520, BW730_08435, BW730_11445.
  Rutin => Isoquercitrin. Rutin + H2O <=> Isoquercitrin + beta-L-Rhamnose (R13063, EC 3.2.1.40). Catalysed by alpha-L-rhamnosidase: BW730_02375, BW730_11430.
  Isoquercitrin => Quercetin. Isoquercitrin + H2O <=> Quercetin + beta-D-Glucose (R13065, EC 3.2.1.21). Catalysed by beta-glucosidase: BW730_08810, BW730_11440, BW730_12840, BW730_12845; beta-glucosidase: BW730_01520, BW730_08435, BW730_11445.
  Naringin => Naringenin 7-O-beta-D-glucoside. Naringin + H2O <=> Naringenin 7-O-beta-D-glucoside + beta-L-Rhamnose (R13064, EC 3.2.1.40). Catalysed by alpha-L-rhamnosidase: BW730_02375, BW730_11430.
  Naringenin 7-O-beta-D-glucoside => Naringenin. Naringenin 7-O-beta-D-glucoside + H2O <=> Naringenin + beta-D-Glucose (R13081, EC 3.2.1.21). Catalysed by beta-glucosidase: BW730_08810, BW730_11440, BW730_12840, BW730_12845; beta-glucosidase: BW730_01520, BW730_08435, BW730_11445.

Name of this pathway: Degradation of flavonoids - Tessaracoccus aquimaris
KEGG pathway tes00946
Class: Metabolism > Biosynthesis of other secondary metabolites

Flavonoids are polyphenolic compounds with the C6-C3-C6 skeleton structure. Natural flavonoids, including their O-glycoside and C-glycoside forms, are synthesized as plant secondary metabolites and thus ubiquitously found in foods of plant origin. Because of the potential health benefits of dietary flavonoids, there has been much interest in characterizing the involvement of gut microbiome and identifying key metabolites and their interactions. For example, equol metabolized from soy products is known to have estrogenic activity.
